RNA polymerase in Sulfuricurvum kujiense DSM 16994

Genome GCF_000183725.1 (Campylobacterota); 7 of 16 orthologous groups present.

- RpoA, DNA-directed RNA polymerase, alpha subunit/40 kD subunit (COG0202): SULKU_RS11550 (WP_013461150.1, 330 aa)
- RpoB, DNA-directed RNA polymerase, beta subunit/140 kD subunit (COG0085): SULKU_RS11415 (WP_013461127.1, 1381 aa)
- RpoC, DNA-directed RNA polymerase, beta' subunit/160 kD subunit (COG0086): SULKU_RS11410 (WP_013461126.1, 1502 aa)
- RpoD, DNA-directed RNA polymerase, sigma subunit (sigma70/sigma32) (COG0568): SULKU_RS04970 (WP_013459843.1, 620 aa)
- RpoN, DNA-directed RNA polymerase specialized sigma subunit, sigma54 homolog (COG1508): SULKU_RS04830 (WP_013459815.1, 422 aa), SULKU_RS06585 (WP_013460165.1, 421 aa)
- RpoZ, DNA-directed RNA polymerase, subunit K/omega (COG1758): SULKU_RS09300 (WP_013460711.1, 71 aa)
- FliA, DNA-directed RNA polymerase specialized sigma subunit (COG1191): SULKU_RS02430 (WP_013459342.1, 230 aa)
Not found in this genome: RpoE (COG1595), RpoE (COG3343), RpoEps (COG5503), RpoF (COG1460), RPB5 (COG2012), RPB7 (COG1095), RPB9 (COG1594), RPB11 (COG1761), RPC10 (COG1996)
